Organism: Zobellia amurskyensis. Proteins placed by automatic annotation (unreviewed entries).

Member: 6-carboxytetrahydropterin synthase (EC 4.1.2.50). Genes: D9O36_08070 (A0A7X2ZSX5), D9O36_18775 (A0A7X2ZWX4)
  7,8-dihydroneopterin 3'-triphosphate + H2O = 6-carboxy-5,6,7,8-tetrahydropterin + triphosphate + acetaldehyde + 2 H(+) [RHEA:27966]
Member: 7-carboxy-7-deazaguanine synthase (EC 4.3.99.3). Genes: queE (D9O36_07715, A0A7X2ZSQ8)
  6-carboxy-5,6,7,8-tetrahydropterin + H(+) = 7-carboxy-7-carbaguanine + NH4(+) [RHEA:27974]

Pathway: 7-cyano-7-deazaguanine biosynthesis (purine metabolism) in Zobellia amurskyensis.
